EMBL GEMs Desulfotomaculum intricatum NBRC 109411: Nucleotide Salvage Pathway
Organism: Desulfotomaculum intricatum NBRC 109411
83 reactions and 38 genes.
The model file names no subsystems; reactions are grouped by the subsystem or pathway that their identifiers have in BiGG, VMH, KEGG or MetaCyc, so a group may be only a fragment of its pathway.

- Adenine + H+ + H2O → Hypoxanthine + Ammonium in the cytosol. Adenine deaminase (EC 3.5.4.2), encoded by WP_066632674.1 or WP_066632753.1.
- H2O + Hypoxanthine + NAD+ → H+ + NADH + Xanthine in the cytosol. Hypoxanthine dehydrogenase (EC 1.17.1.4), encoded by WP_066633470.1.
- Phosphate + Xanthosine ⇌ Alpha-D-Ribose 1-phosphate + Xanthine in the cytosol. Purine-nucleoside phosphorylase (Xanthosine) (EC 2.4.2.1), no gene assigned.
- Inosine + Phosphate ⇌ Hypoxanthine + Alpha-D-Ribose 1-phosphate in the cytosol. Purine-nucleoside phosphorylase (Inosine) (EC 2.4.2.15), no gene assigned.
- Hypoxanthine + 5-Phospho-alpha-D-ribose 1-diphosphate → IMP + Diphosphate in the cytosol. Hypoxanthine phosphoribosyltransferase (Hypoxanthine) (EC 2.4.2.8), encoded by WP_066637193.1.
- H2O + IMP → Inosine + Phosphate in the cytosol. 5'-nucleotidase (IMP) (EC 3.1.3.5), encoded by WP_066635674.1.
- Deoxyinosine + Phosphate ⇌ 2-Deoxy-D-ribose 1-phosphate + Hypoxanthine in the cytosol. Purine-nucleoside phosphorylase (Deoxyinosine) (EC 2.4.2.4), no gene assigned.
- Deoxyuridine + Phosphate ⇌ 2-Deoxy-D-ribose 1-phosphate + Uracil in the cytosol. Deoxyuridine phosphorylase (EC 2.4.2.4), encoded by WP_066637493.1.
- Phosphate + Thymidine ⇌ 2-Deoxy-D-ribose 1-phosphate + Thymine in the cytosol. Thymidine phosphorylase (EC 2.4.2.4), encoded by WP_066637493.1.
- Phosphate + Uridine ⇌ Alpha-D-Ribose 1-phosphate + Uracil in the cytosol. Pyrimidine-nucleoside phosphorylase (uracil) (EC 2.4.2.3), encoded by WP_066637493.1.
- 5-Phospho-alpha-D-ribose 1-diphosphate + Uracil → Diphosphate + UMP in the cytosol. Uracil phosphoribosyltransferase (EC 2.4.2.9), encoded by WP_066634616.1 or WP_066638828.1.
- H2O + UMP → Phosphate + Uridine in the cytosol. 5'-nucleotidase (UMP) (EC 3.1.3.5), encoded by WP_066635674.1.
- ATP + Uridine → ADP + H+ + UMP in the cytosol. Uridine kinase  ATPUridine (EC 2.7.1.48), encoded by WP_066639520.1.
- ATP + UMP ⇌ ADP + UDP in the cytosol. UMP kinase (EC 2.7.4.4), encoded by WP_066635251.1 or WP_066640027.1.
- GTP + Uridine → GDP + H+ + UMP in the cytosol. Uridine kinase (GTP:Uridine) (EC 2.7.1.48), encoded by WP_066639520.1.
- H2O + NAD+ + Xanthine → H+ + NADH + Urate in the cytosol. Xanthine dehydrogenase (EC 1.17.1.4), encoded by WP_066633470.1.
- AMP + ATP ⇌ 2 ADP in the cytosol. Adenylate kinase (EC 2.7.4.3), encoded by WP_066639901.1.
- AMP + GTP ⇌ ADP + GDP in the cytosol. Adentylate kinase (GTP) (EC 2.7.4.4), encoded by WP_066639901.1.
- ADPribose + H2O → AMP + 2 H+ + Alpha-D-Ribose 5-phosphate in the cytosol. ADPribose diphosphatase (EC 3.6.1.13), encoded by WP_066635522.1 or WP_066638558.1.
- Adenine + 5-Phospho-alpha-D-ribose 1-diphosphate → AMP + Diphosphate in the cytosol. Adenine phosphoribosyltransferase (EC 2.4.2.8), encoded by WP_066637839.1.
- ATP + H+ + H2O → ITP + Ammonium in the cytosol. ATP amine hydrolysis (spontaneous) (EC 3.5.4.18), spontaneous (no gene).
- AMP + ITP ⇌ ADP + IDP in the cytosol. Adentylate kinase (ITP), encoded by WP_066639901.1.
- H2O + ITP → H+ + IDP + Phosphate in the cytosol. Nucleoside-triphosphatase (ITP) (EC 3.6.1.5), encoded by WP_066638732.1.
- H2O + ITP → H+ + IMP + Diphosphate in the cytosol. Nucleoside triphosphate pyrophosphorylase (itp) (EC 3.6.1.8), encoded by WP_066634310.1.
- ATP + CMP ⇌ ADP + CDP in the cytosol. Cytidylate kinase (CMP) (EC 2.7.4.25), encoded by WP_066640027.1.
- ATP + CDP ⇌ ADP + CTP in the cytosol. Nucleoside-diphosphate kinase (ATP:CDP) (EC 2.7.4.6), encoded by WP_066634338.1.
- CTP + H2O → CDP + H+ + Phosphate in the cytosol. Nucleoside-triphosphatase (CTP) (EC 3.6.1.5), encoded by WP_066638732.1.
- CDP + Reduced thioredoxin → DCDP + H2O + Oxidized thioredoxin in the cytosol. Ribonucleoside-diphosphate reductase (CDP) (EC 1.17.4.1), encoded by WP_066637731.1.
- ATP + DCMP ⇌ ADP + DCDP in the cytosol. Cytidylate kinase (dCMP) (EC 2.7.4.25), encoded by WP_066640027.1.
- ATP + DCDP ⇌ ADP + DCTP in the cytosol. Nucleoside-diphosphate kinase (ATP:dCDP) (EC 2.7.4.6), encoded by WP_066634338.1.
- DCTP + H2O → DCMP + H+ + Diphosphate in the cytosol. Nucleoside triphosphate pyrophosphorylase (dctp) (EC 3.6.1.65), encoded by WP_066634310.1 or WP_066638558.1.
- DCMP + H2O → Deoxycytidine + Phosphate in the cytosol. 5'-nucleotidase (dCMP) (EC 3.1.3.89), encoded by WP_066635674.1.
- Deoxycytidine + H+ + H2O → Deoxyuridine + Ammonium in the cytosol. Deoxycytidine deaminase (EC 3.5.4.5), encoded by WP_066636535.1.
- CTP + H2O → CMP + H+ + Diphosphate in the cytosol. Nucleoside triphosphate pyrophosphorylase (ctp) (EC 3.6.1.8), encoded by WP_066634310.1 or WP_066638558.1.
- CTP + Reduced thioredoxin → DCTP + H2O + Oxidized thioredoxin in the cytosol. Ribonucleoside triphosphate reductase  CTP (EC 1.17.4.2), encoded by WP_066634826.1.
- 2 GTP → 2 Diphosphate + Cyclic diguanosine monophosphate in the cytosol. Diguanylate cyclase, encoded by WP_066635103.1 or WP_066636094.1 or WP_066637066.1 or WP_066639063.1 or WP_082788880.1 or WP_082789010.1 or WP_082789017.1 or WP_082789046.1 or WP_082789081.1.
- GTP + H+ + H2O → Ammonium + XTP in the cytosol. GTP amine hydrolysis (spontaneous), spontaneous (no gene).
- H2O + XTP → H+ + Diphosphate + Xanthosine 5'-phosphate in the cytosol. Nucleoside triphosphate pyrophosphorylase (xtp) (EC 3.6.1.66), encoded by WP_066639180.1.
- H2O + Xanthosine 5'-phosphate → Phosphate + Xanthosine in the cytosol. 5'-nucleotidase (XMP) (EC 3.1.3.5), encoded by WP_066635674.1.
- Guanine + 5-Phospho-alpha-D-ribose 1-diphosphate → GMP + Diphosphate in the cytosol. Guanine phosphoribosyltransferase (EC 2.4.2.8), encoded by WP_066637193.1.
- ATP + GMP ⇌ ADP + GDP in the cytosol. Guanylate kinase (GMP:ATP) (EC 2.7.4.8), encoded by WP_066638770.1.
- GMP + H2O → Guanosine + Phosphate in the cytosol. 5'-nucleotidase (GMP) (EC 3.1.3.5), encoded by WP_066635674.1.
- ATP + Guanosine → ADP + GMP + H+ in the cytosol. Guanosine kinase (EC 2.7.1.73), no gene assigned.
- H2O + 5-Phosphoguanylyl(3->5)guanosine → 2 GMP + H+ in the cytosol. Linear diguanylate phosphodiesterase, no gene assigned.
- ATP + GDP ⇌ ADP + GTP in the cytosol. Nucleoside-diphosphate kinase (ATP:GDP) (EC 2.7.4.6), encoded by WP_066634338.1.
- ATP + UDP ⇌ ADP + UTP in the cytosol. Nucleoside-diphosphate kinase (ATP:UDP) (EC 2.7.4.6), encoded by WP_066634338.1.
- H2O + UTP → H+ + Diphosphate + UMP in the cytosol. Nucleoside triphosphate pyrophosphorylase (utp) (EC 3.6.1.8), encoded by WP_066634310.1.
- Reduced thioredoxin + UTP → DUTP + H2O + Oxidized thioredoxin in the cytosol. Ribonucleoside triphosphate reductase  UTP (EC 1.17.4.2), encoded by WP_066634826.1.
- DUTP + H2O → DUMP + H+ + Diphosphate in the cytosol. DUTP diphosphatase (EC 3.6.1.23), encoded by WP_066635313.1.
- DUMP + H2O → Deoxyuridine + Phosphate in the cytosol. 5'-nucleotidase (dUMP) (EC 3.1.3.89), encoded by WP_066635674.1.
- DUMP + 5,10-Methylenetetrahydrofolate → 7,8-Dihydrofolate + DTMP in the cytosol. Thymidylate synthase (EC 2.1.1.45), encoded by WP_066637369.1.
- ATP + DTMP ⇌ ADP + DTDP in the cytosol. DTMP kinase (EC 2.7.4.9), encoded by WP_066634229.1.
- ATP + DTDP ⇌ ADP + DTTP in the cytosol. Nucleoside-diphosphate kinase (ATP:dTDP) (EC 2.7.4.6), encoded by WP_066634338.1.
- DTTP + H2O → DTMP + H+ + Diphosphate in the cytosol. Nucleoside triphosphate pyrophosphorylase (dttp) (EC 3.6.1.19), encoded by WP_066634310.1.
- DTMP + H2O → Phosphate + Thymidine in the cytosol. 5'-nucleotidase (dTMP) (EC 3.1.3.89), encoded by WP_066635674.1.
- ATP + DUMP ⇌ ADP + DUDP in the cytosol. Uridylate kinase (dUMP) (EC 2.7.4.9), encoded by WP_066635251.1 or WP_066640027.1.
- ATP + DUDP ⇌ ADP + DUTP in the cytosol. Nucleoside-diphosphate kinase (ATP:dUDP) (EC 2.7.4.6), encoded by WP_066634338.1.
- ATP + H+ + Nicotinate D-ribonucleotide ⇌ Deamino-NAD+ + Diphosphate in the cytosol. Nicotinate-nucleotide adenylyltransferase (EC 2.7.7.18), encoded by WP_066636402.1.
- CMP + H2O → Cytidine + Phosphate in the cytosol. 5'-nucleotidase (CMP) (EC 3.1.3.91), encoded by WP_066635674.1.
- Cytidine + H+ + H2O → Ammonium + Uridine in the cytosol. Cytidine deaminase (EC 3.5.4.5), encoded by WP_066636535.1.
- Cytidine + GTP → CMP + GDP + H+ in the cytosol. Cytidine kinase (GTP) (EC 2.7.1.48), encoded by WP_066639520.1.
- AMP + H2O → Adenosine + Phosphate in the cytosol. 5'-nucleotidase (AMP) (EC 3.1.3.5), encoded by WP_066635674.1.
- Adenosine + ATP → ADP + AMP + H+ in the cytosol. Adenosine kinase (EC 2.7.1.74), encoded by WP_066639901.1.
- GTP + H2O → GDP + H+ + Phosphate in the cytosol. Nucleoside-triphosphatase (GTP) (EC 3.6.5.6), encoded by WP_066638732.1.
- GTP + H2O → GMP + H+ + Diphosphate in the cytosol. Nucleoside triphosphate pyrophosphorylase (gtp) (EC 3.6.1.8), encoded by WP_066634310.1.
- ATP + H2O → AMP + H+ + Diphosphate in the cytosol. Nucleoside triphosphate pyrophosphorylase (atp) (EC 3.6.1.8), encoded by WP_066634310.1.
- ADP + Reduced thioredoxin → DADP + H2O + Oxidized thioredoxin in the cytosol. Ribonucleoside-diphosphate reductase (ADP) (EC 1.17.4.1), encoded by WP_066637731.1.
- ATP + DAMP ⇌ ADP + DADP in the cytosol. Deoxyadenylate kinase (EC 2.7.4.3), encoded by WP_066639901.1 or WP_066639983.1.
- ATP + DADP ⇌ ADP + DATP in the cytosol. Nucleoside-diphosphate kinase (ATP:dADP) (EC 2.7.4.6), encoded by WP_066634338.1.
- DATP + H+ + H2O → DITP + Ammonium in the cytosol. DATP amine hydrolysis (spontaneous), spontaneous (no gene).
- DITP + H2O → DIMP + H+ + Diphosphate in the cytosol. Nucleoside triphosphate pyrophosphorylase (ditp) (EC 3.6.1.66), encoded by WP_066634310.1 or WP_066639180.1.
- DIMP + H2O → Deoxyinosine + Phosphate in the cytosol. 5'-nucleotidase (dIMP), no gene assigned.
- DATP + H2O → DAMP + H+ + Diphosphate in the cytosol. Nucleoside triphosphate pyrophosphorylase (datp) (EC 3.6.1.19), encoded by WP_066634310.1.
- DAMP + H2O → Deoxyadenosine + Phosphate in the cytosol. 5'-nucleotidase (dAMP) (EC 3.1.3.89), encoded by WP_066635674.1.
- GDP + Reduced thioredoxin → DGDP + H2O + Oxidized thioredoxin in the cytosol. Ribonucleoside-diphosphate reductase (GDP) (EC 1.17.4.1), encoded by WP_066637731.1.
- ATP + DGMP ⇌ ADP + DGDP in the cytosol. Deoxyguanylate kinase (dGMP:ATP) (EC 2.7.4.8), encoded by WP_066638770.1.
- ATP + DGDP ⇌ ADP + DGTP in the cytosol. Nucleoside-diphosphate kinase (ATP:dGDP) (EC 2.7.4.6), encoded by WP_066634338.1.
- DGTP + H2O → DGMP + H+ + Diphosphate in the cytosol. Nucleoside triphosphate pyrophosphorylase (dgtp) (EC 3.6.1.19), encoded by WP_066634310.1.
- DGMP + H2O → Deoxyguanosine + Phosphate in the cytosol. 5'-nucleotidase (dGMP) (EC 3.1.3.89), encoded by WP_066635674.1.
- DGTP + H2O → Deoxyguanosine + Inorganic triphosphate in the cytosol. Nucleoside triphosphate tripolyhydrolase (EC 3.1.5.1), encoded by WP_066636591.1.
- Reduced thioredoxin + UDP → DUDP + H2O + Oxidized thioredoxin in the cytosol. Ribonucleoside-diphosphate reductase (UDP) (EC 1.17.4.1), encoded by WP_066637731.1.
- ATP + Reduced thioredoxin → DATP + H2O + Oxidized thioredoxin in the cytosol. Ribonucleoside triphosphate reductase  ATP (EC 1.17.4.2), encoded by WP_066634826.1.
- GTP + Reduced thioredoxin → DGTP + H2O + Oxidized thioredoxin in the cytosol. Ribonucleoside triphosphate reductase  GTP (EC 1.17.4.2), encoded by WP_066634826.1.